# Autophagy - animal - Cheilinus undulatus (humphead wrasse)
KEGG pathway cud04140
Organism: Cheilinus undulatus (humphead wrasse) (Eukaryotes > Animals > Fishes > other Teleostei)
Derived from the reference map by orthology, which does not show that the pathway is active here.
Class: Cellular Processes > Transport and catabolism

[Interactions and regulation (reference wiring, genes placed by orthology)]
The complex of igf1ra/121507367 [IGF1R] + insb/ins activates si:ch73-335l21.1/si:ch211-284e13.4/121506091 [IRS2].
The complex of igf1ra/121507367 [IGF1R] + insb/ins indirectly activates kras group (kras, mrasa, rras2, rras, 121514905 [HRAS], zgc:55558).
si:ch73-335l21.1/si:ch211-284e13.4/121506091 [IRS2] activates pik3cd group (pik3cd, pik3cb, pik3r3b, pik3r2, pik3r1, zgc:158659, 121512039 [PIK3CA_B_D], 121519829 [PIK3CA_B_D], 121509697 [PIK3R1_2_3], 121512376 [PIK3R1_2_3], 121519790 [PIK3R1_2_3]).
pik3cd group activates Phosphatidylinositol-3,4,5-trisphosphate by phosphorylation.
Phosphatidylinositol-3,4,5-trisphosphate activates pdpk1b.
pdpk1b activates akt3b group (akt3b, akt3a, akt2, akt1, 121518774 [AKT]) by phosphorylation.
akt3b group inhibits the complex of tsc2 + tsc1a/tsc1b by phosphorylation.
The complex of tsc2 + tsc1a/tsc1b inhibits 121520610 [RHEB].
121520610 [RHEB] activates the complex of rptor + deptor/si:dkeyp-97e7.9 + mtor + akt1s1 + mlst8.
The complex of rptor + deptor/si:dkeyp-97e7.9 + mtor + akt1s1 + mlst8 activates igbp1 and rps6kb1a/rps6kb1b/121507968 [RPS6KB].
The complex of rptor + deptor/si:dkeyp-97e7.9 + mtor + akt1s1 + mlst8 inhibits ulk1a/ulk1b/ulk2 and atg13 by phosphorylation.
rps6kb1a/rps6kb1b/121507968 [RPS6KB] indirectly inhibits si:ch73-335l21.1/si:ch211-284e13.4/121506091 [IRS2].
igbp1 activates 121509686 [PPP2C]/121516574 [PPP2C]/121518827 [PPP2C].
121509686 [PPP2C]/121516574 [PPP2C]/121518827 [PPP2C] inhibits ulk1a/ulk1b/ulk2 by dephosphorylation.
ulk1a/ulk1b/ulk2 activates atg2a/121526050 [ATG2], rb1cc1, atg13, becn1, ambra1b and smcr8b/smcr8a by phosphorylation.
ulk1a/ulk1b/ulk2 activates atg14.
ulk1a/ulk1b/ulk2 binds atg101.
atg13 activates atg9b/atg9a, atg14 and vmp1/121519190 [VMP1].
atg13 binds rb1cc1 and atg101.
rb1cc1 activates atg16l1/121516628 [ATG16L2].
vmp1/121519190 [VMP1] activates becn1.
becn1 activates nrbf2b and pik3c3.
nrbf2b activates pik3c3.
pik3c3 activates 1-Phosphatidyl-D-myo-inositol by phosphorylation.
atg14 activates nrbf2b.
atg14 binds becn1.
atg2a/121526050 [ATG2] binds wipi1 group (wipi1, wipi2, wdr45, wdr45b, 121528241 [WIPI1_2]).
wipi1 group activates atg16l1/121516628 [ATG16L2].
ambra1b activates becn1 by phosphorylation.
ambra1b activates traf6.
traf6 activates ulk1a/ulk1b/ulk2 by ubiquitination.
kras group indirectly activates pdpk1b.
kras group activates raf1a.
raf1a activates map2k1/map2k2a/map2k2b by phosphorylation.
map2k1/map2k2a/map2k2b activates mapk1/mapk3 by phosphorylation.
mapk1/mapk3 activates the complex of tsc2 + tsc1a/tsc1b by phosphorylation.
ptena/ptenb inhibits Phosphatidylinositol-3,4,5-trisphosphate by dephosphorylation.
deptor/si:dkeyp-97e7.9 inhibits mtor.
The complex of tbk1 + tank activates smcr8b/smcr8a by phosphorylation.
The complex of c9orf72 + wdr41 + smcr8b/smcr8a activates rab39bb group (rab39bb, 121512086 [RAB8A], 121520013 [RAB8A], 121518561 [RAB39B]).
rab39bb group binds GDP.
rab39bb group binds GTP.
rab39bb group activates sqstm1.
rab1aa/121511013 [RAB1A] activates c9orf72.
c9orf72 binds ulk1a/ulk1b/ulk2, atg13 and rb1cc1.
hif1aa/hif1al indirectly activates ddit4/121511447 [DDIT4] and bnip4/zgc:73226.
bnip4/zgc:73226 inhibits 121520610 [RHEB] and the complex of bcl2b + bcl2l1/121507477 [BCL2L1].
The complex of bcl2b + bcl2l1/121507477 [BCL2L1] inhibits becn1.
ddit4/121511447 [DDIT4] activates the complex of tsc2 + tsc1a/tsc1b.
prkcda activates mapk8a group (mapk8a, mapk9, mapk10, mapk8b).
mapk8a group inhibits the complex of bcl2b + bcl2l1/121507477 [BCL2L1] by phosphorylation.
The complex of rraga + rragca/rragcb/rragd activates the complex of rptor + deptor/si:dkeyp-97e7.9 + mtor + akt1s1 + mlst8.
mlst8 binds mtor.
stk11 activates prkaa2/prkaa1 by phosphorylation.
prkaa2/prkaa1 activates the complex of tsc2 + tsc1a/tsc1b by phosphorylation.
prkaa2/prkaa1 inhibits rptor by phosphorylation.
rptor binds mtor.
121525066 [CAMKK2] activates prkaa2/prkaa1 by phosphorylation.
map3k7/121526674 [MAP3K7] activates prkaa2/prkaa1 by phosphorylation.
prkacab group (prkacab, prkacba, prkacbb, prkacaa) inhibits prkaa2/prkaa1, ulk1a/ulk1b/ulk2, atg13 and gabarapa group (gabarapa, map1lc3c, map1lc3b, map1lc3cl, zgc:92606, 121514922 [GABARAP], 121515083 [GABARAP], 121506917 [MAP1LC]) by phosphorylation.
prkacab group activates akt1s1 by phosphorylation.
akt1s1 inhibits mtor and rptor.
itpr1b/121506856 [ITPR1] inhibits becn1.
tp53inp2b activates vmp1/121519190 [VMP1] and gabarapa group.
stx17 activates atg14.
supt20h activates atg9b/atg9a.
sh3glb1a/121526371 [SH3GLB1] activates uvrag and atg9b/atg9a.
uvrag indirectly inhibits atg14.
uvrag activates rubcn and becn1.
rubcn indirectly inhibits pik3c3.
ern2/121503359 [ERN1] indirectly activates mapk8a group.
eif2ak3 activates eif2s1b by phosphorylation.
eif2ak4 activates eif2s1b by phosphorylation.
dapk1 group (dapk1, dapk2a, dapk2b, dapk3, si:dkey-240h12.4) activates becn1 by phosphorylation.
badb inhibits the complex of bcl2b + bcl2l1/121507477 [BCL2L1].
hmgb1b/hmgb1a activates becn1.
pik3r4 activates pik3c3.
mtmr3/mtmr4 inhibits 1-Phosphatidyl-1D-myo-inositol 3-phosphate by dephosphorylation.
1-Phosphatidyl-1D-myo-inositol 3-phosphate activates wipi1 group and zfyve1/si:ch211-11n16.2/121526298 [ZFYVE1].
mtmr14 inhibits 1-Phosphatidyl-1D-myo-inositol 3-phosphate by dephosphorylation.
atg7 activates atg12 and gabarapa group.
atg12 binds atg5.
atg10 activates atg12.
atg16l1/121516628 [ATG16L2] binds the complex of atg5 + atg12.
rab33ba/121508537 [RAB33B]/zgc:101559 activates atg16l1/121516628 [ATG16L2].
The complex of atg12 + atg5 + atg16l1/121516628 [ATG16L2] activates atg3.
The complex of atg12 + atg5 + atg16l1/121516628 [ATG16L2] indirectly activates gabarapa group.
atg3 activates gabarapa group.
prkcq indirectly activates gabarapa group.
atg4da group (atg4da, atg4b, atg4c, 121529091 [ATG4]) activates gabarapa group.
121523134 [CFLAR] inhibits atg3.
Phosphatidylethanolamine binds gabarapa group.
gabarapa group binds sqstm1 group (sqstm1, nbr1b, nbr1a, optn, calcoco2, tax1bp1b, tax1bp1a, wdfy3).
sqstm1 group binds uba52 group (uba52, ubb, rps27a, 121525356 [UBB_C]).
stx17 binds snap29.
snap29 binds vamp8/si:ch73-234b20.5.
ykt6 binds snap29.
snap29 binds stx7l.
gabarapa group binds epg5, plekhm1, vps11 group (vps11, vps16, vps18, vps33a, vps39, vps41), birc6 and gorasp1a group (gorasp1a, gorasp2, 121520667 [GORASP], 121527356 [GORASP]).
epg5 binds rab7a/si:dkey-13a21.4/121506916 [RAB7A].
gorasp1a group binds lamp1a/lamp2/lamp1b.
vps11 group binds rab7a/si:dkey-13a21.4/121506916 [RAB7A].
plekhm1 binds rab7a/si:dkey-13a21.4/121506916 [RAB7A].

[Genes]
pik3c3 (121504902): phosphatidylinositol 3-kinase catalytic subunit type 3 isoform X1 [K00914; EC 2.7.1.137]
zgc:158659 (121504454): phosphatidylinositol 4,5-bisphosphate 3-kinase catalytic subunit alpha isoform isoform X1 [K00922; EC 2.7.1.153]
121512039: phosphatidylinositol 4,5-bisphosphate 3-kinase catalytic subunit alpha isoform-like isoform X1 [K00922; EC 2.7.1.153]
pik3cd (121517765): phosphatidylinositol 4,5-bisphosphate 3-kinase catalytic subunit delta isoform [K00922; EC 2.7.1.153]
121519829: phosphatidylinositol 4,5-bisphosphate 3-kinase catalytic subunit alpha isoform isoform X1 [K00922; EC 2.7.1.153]
pik3cb (121521620): phosphatidylinositol 4,5-bisphosphate 3-kinase catalytic subunit beta isoform [K00922; EC 2.7.1.153]
ptena (121510932): phosphatase and tensin homolog A isoform X1 [K01110; EC 3.1.3.16, 3.1.3.48, 3.1.3.67]
ptenb (121527879): phosphatidylinositol 3,4,5-trisphosphate 3-phosphatase and dual-specificity protein phosphatase PTEN [K01110; EC 3.1.3.16, 3.1.3.48, 3.1.3.67]
ctsba (121510725): cathepsin B [K01363; EC 3.4.22.1]
121521491: cathepsin B-like [K01363; EC 3.4.22.1]
ctsla (121509900): cathepsin La [K01365; EC 3.4.22.15]
cts12 (121511723): procathepsin L [K01365; EC 3.4.22.15]
ctsl.1 (121526693): cathepsin L.1 [K01365; EC 3.4.22.15]
napsa (121503363): napsin-A [K01379; EC 3.4.23.5]
ctsd (121506838): cathepsin D isoform X1 [K01379; EC 3.4.23.5]
badb (121504452): Bcl-2-antagonist of cell death [K02158]
bcl2b (121519978): apoptosis regulator Bcl-2 [K02161]
121509697: phosphoinositide-3-kinase regulatory subunit alpha/beta/delta [K02649]
pik3r3b (121512025): phosphoinositide-3-kinase regulatory subunit alpha/beta/delta [K02649]
121512376: phosphoinositide-3-kinase regulatory subunit alpha/beta/delta [K02649]
121519790: phosphoinositide-3-kinase regulatory subunit alpha/beta/delta [K02649]
pik3r2 (121519794): phosphoinositide-3-kinase regulatory subunit alpha/beta/delta [K02649]
pik3r1 (121524754): phosphoinositide-3-kinase regulatory subunit alpha/beta/delta [K02649]
121514905: GTPase HRas [K02833]
uba52 (121512083): ubiquitin-60S ribosomal protein L40 [K02927]
ubb (121518691): polyubiquitin-B isoform X1 [K02927]
rps27a (121511529): ubiquitin-40S ribosomal protein S27a [K02977]
traf6 (121513662): TNF receptor-associated factor 6 [K03175; EC 2.3.2.27]
eif2s1b (121521319): translation initiation factor 2 subunit 1 [K03237]
prkacab (121508233): cAMP-dependent protein kinase catalytic subunit alpha [K04345; EC 2.7.11.11]
prkacba (121512021): protein kinase, cAMP-dependent, catalytic, beta a isoform X1 [K04345; EC 2.7.11.11]
prkacbb (121519946): protein kinase, cAMP-dependent, catalytic, beta b isoform X1 [K04345; EC 2.7.11.11]
prkacaa (121529438): protein kinase, cAMP-dependent, catalytic, alpha, genome duplicate a isoform X1 [K04345; EC 2.7.11.11]
raf1a (121517411): raf-1 proto-oncogene, serine/threonine kinase a isoform X1 [K04366; EC 2.7.11.1]
map2k1 (121515443): dual specificity mitogen-activated protein kinase kinase 1 [K04368; EC 2.7.12.2]
map2k2a (121512343): dual specificity mitogen-activated protein kinase kinase 2a [K04369; EC 2.7.12.2]
map2k2b (121520316): dual specificity mitogen-activated protein kinase kinase 2b [K04369; EC 2.7.12.2]
mapk1 (121509618): mitogen-activated protein kinase 1 [K04371; EC 2.7.11.24]
mapk3 (121529066): mitogen-activated protein kinase 3 [K04371; EC 2.7.11.24]
121509686: serine/threonine-protein phosphatase 2A catalytic subunit beta isoform [K04382; EC 3.1.3.16]
121516574: serine/threonine-protein phosphatase 2A catalytic subunit alpha isoform-like [K04382; EC 3.1.3.16]
121518827: serine/threonine-protein phosphatase 2A catalytic subunit alpha isoform [K04382; EC 3.1.3.16]
map3k7 (121520896): mitogen-activated protein kinase kinase kinase 7 isoform X1 [K04427; EC 2.7.11.25]
121526674: mitogen-activated protein kinase kinase kinase 7-like [K04427; EC 2.7.11.25]
mapk8a (121510585): mitogen-activated protein kinase 8 isoform X1 [K04440; EC 2.7.11.24]
mapk9 (121516088): mitogen-activated protein kinase 9 isoform X1 [K04440; EC 2.7.11.24]
mapk10 (121525050): mitogen-activated protein kinase 10 isoform X1 [K04440; EC 2.7.11.24]
mapk8b (121528815): mitogen-activated protein kinase 8 isoform X1 [K04440; EC 2.7.11.24]
akt3b (121507732): RAC-gamma serine/threonine-protein kinase [K04456; EC 2.7.11.1]
akt3a (121510941): RAC-gamma serine/threonine-protein kinase [K04456; EC 2.7.11.1]
akt2 (121518095): RAC-beta serine/threonine-protein kinase [K04456; EC 2.7.11.1]
121518774: RAC-beta serine/threonine-protein kinase-like [K04456; EC 2.7.11.1]
akt1 (121526128): RAC-alpha serine/threonine-protein kinase [K04456; EC 2.7.11.1]
insb (121516567): insulin [K04526]
ins (121519113): insulin [K04526]
121507477: bcl-2-like protein 1 [K04570]
bcl2l1 (121517175): bcl-2-like protein 1 isoform X1 [K04570]
121507968: ribosomal protein S6 kinase beta-2-like [K04688; EC 2.7.11.1]
rps6kb1a (121518564): ribosomal protein S6 kinase beta-1 [K04688; EC 2.7.11.1]
rps6kb1b (121519529): ribosomal protein S6 kinase beta-1 [K04688; EC 2.7.11.1]
121523134: CASP8 and FADD-like apoptosis regulator [K04724]
121506856: inositol 1,4,5-triphosphate receptor type 1 [K04958]
itpr1b (121507377): inositol 1,4,5-triphosphate receptor type 1 [K04958]
121507367: insulin-like growth factor 1 receptor [K05087; EC 2.7.10.1]
igf1ra (121514568): insulin-like growth factor 1a receptor [K05087; EC 2.7.10.1]
tbk1 (121505465): serine/threonine-protein kinase TBK1 [K05410; EC 2.7.11.10]
prkcda (121507580): protein kinase C, delta a [K06068; EC 2.7.11.13]
pdpk1b (121528338): 3-phosphoinositide-dependent protein kinase 1 [K06276; EC 2.7.11.1]
lamp1a (121508269): lysosomal-associated membrane protein 1/2 [K06528]
lamp2 (121515870): lysosomal-associated membrane protein 1/2 [K06528]
lamp1b (121522775): lysosomal-associated membrane protein 1/2 [K06528]
121506091: insulin receptor substrate 2-like isoform X1 [K07187]
prkaa2 (121511764): 5'-AMP-activated protein kinase catalytic subunit alpha-2 isoform X1 [K07198; EC 2.7.11.31]
prkaa1 (121525147): 5'-AMP-activated protein kinase catalytic subunit alpha-1 [K07198; EC 2.7.11.31]
mtor (121517172): serine/threonine-protein kinase mTOR [K07203; EC 2.7.11.1]
rptor (121508202): regulatory associated protein of mTOR [K07204]
tsc1a (121509650): tuberous sclerosis 1 [K07206]
tsc1b (121524985): tuberous sclerosis 1 [K07206]
tsc2 (121508350): tuberous sclerosis 2 [K07207]
121520610: GTP-binding protein Rheb [K07208]
stk11 (121520303): serine/threonine-protein kinase STK11 [K07298; EC 2.7.11.1]
121525066: calcium/calmodulin-dependent protein kinase kinase 2 isoform X1 [K07359; EC 2.7.11.17]
kras (121514916): GTPase KRas [K07827]
zgc:55558 (121529454): GTPase KRas [K07827]
rras2 (121511517): Ras-related protein R-Ras2 [K07830]
rras (121529641): Ras-related protein R-Ras2 [K07830]
mrasa (121522470): Ras-related protein M-Ras [K07831]
rab1aa (121508283): Ras-related protein Rab-1A [K07874]
121511013: Ras-related protein Rab-1A [K07874]
si:dkey-13a21.4 (121505006): ras-related protein rab7 [K07897; EC 3.6.5.2]
rab7a (121506692): ras-related protein Rab-7a [K07897; EC 3.6.5.2]
121506916: ras-related protein rab7-like [K07897; EC 3.6.5.2]
121512086: ras-related protein Rab-8A [K07901]
121520013: ras-related protein Rab-8A [K07901]
rab33ba (121506623): Ras-related protein Rab-33B [K07920]
121508537: Ras-related protein Rab-33B [K07920]
zgc:101559 (121523035): Ras-related protein Rab-33B [K07920]
rab39bb (121504840): Ras-related protein Rab-39B [K07925]
121518561: Ras-related protein Rab-39B [K07925]
mlst8 (121528348): target of rapamycin complex subunit LST8 [K08266]
hif1aa (121526038): hypoxia inducible factor 1 subunit alpha a [K08268]
hif1al (121526435): hypoxia inducible factor 1 subunit alpha, like isoform X1 [K08268]
ulk2 (121518661): serine/threonine-protein kinase ULK2 [K08269; EC 2.7.11.1]
121511447: DNA-damage-inducible transcript 4 [K08270]
ddit4 (121527963): DNA-damage-inducible transcript 4 [K08270]
atg13 (121506026): autophagy-related protein 13 [K08331]
pik3r4 (121513697): phosphoinositide 3-kinase regulatory subunit 4 [K08333; EC 2.7.11.1]
becn1 (121528688): beclin [K08334]
atg12 (121513022): ubiquitin-like protein ATG12 [K08336]
atg7 (121507181): ubiquitin-like modifier-activating enzyme ATG7 [K08337]
atg5 (121513860): autophagy-related protein 5 [K08339]
gabarapa (121504145): GABA(A) receptor-associated protein [K08341]
zgc:92606 (121513052): GABA(A) receptor-associated protein [K08341]
121514922: GABA(A) receptor-associated protein [K08341]
121515083: GABA(A) receptor-associated protein [K08341]
atg4da (121508724): cysteine protease ATG4 [K08342; EC 3.4.22.-]
atg4b (121512445): cysteine protease ATG4 [K08342; EC 3.4.22.-]
atg4c (121512567): cysteine protease ATG4 [K08342; EC 3.4.22.-]
121529091: cysteine protease ATG4 [K08342; EC 3.4.22.-]
atg3 (121506188): ubiquitin-like-conjugating enzyme ATG3 [K08343]
stx7l (121521305): syntaxin-7 [K08488]
stx17 (121513457): syntaxin-17 [K08491]
snap29 (121510482): synaptosomal-associated protein 29 [K08509]
vamp8 (121509825): vesicle-associated membrane protein 8 [K08512]
si:ch73-234b20.5 (121524660): vesicle-associated membrane protein 8 isoform X1 [K08512]
ykt6 (121509259): synaptobrevin homolog YKT6 [K08516]
121525356: ubiquitin B/C [K08770]
dapk1 (121509578): death-associated protein kinase 1 [K08803; EC 2.7.11.1]
dapk2a (121510639): death-associated protein kinase 2a isoform X1 [K08803; EC 2.7.11.1]
dapk2b (121515496): death-associated protein kinase 3 isoform X1 [K08803; EC 2.7.11.1]
dapk3 (121520485): death-associated protein kinase 3 [K08803; EC 2.7.11.1]
si:dkey-240h12.4 (121524521): death-associated protein kinase 2 isoform X1 [K08803; EC 2.7.11.1]
121503359: serine/threonine-protein kinase/endoribonuclease IRE1-like [K08852; EC 2.7.11.1, 3.1.26.-]
ern2 (121508412): serine/threonine-protein kinase/endoribonuclease IRE1 isoform X1 [K08852; EC 2.7.11.1, 3.1.26.-]
eif2ak3 (121525897): eukaryotic translation initiation factor 2-alpha kinase 3 [K08860; EC 2.7.11.1]
121506917: microtubule-associated protein 1 light chain [K10435]
map1lc3c (121507988): microtubule-associated protein 1 light chain [K10435]
map1lc3b (121515071): microtubule-associated protein 1 light chain [K10435]
map1lc3cl (121516262): microtubule-associated protein 1 light chain [K10435]
birc6 (121511000): baculoviral IAP repeat-containing protein 6 isoform X1 [K10586; EC 2.3.2.23]
hmgb1b (121515258): high mobility group protein B1b [K10802]
hmgb1a (121519040): high mobility group protein B1a [K10802]
121526371: endophilin-B1 [K11248]
sh3glb1a (121527271): endophilin-B1 [K11248]
tank (121522681): TRAF family member-associated NF-kappa-B activator [K12650]
sqstm1 (121516454): sequestosome 1 [K14381]
bnip4 (121510978): BCL2 interacting protein 4 [K15464]
zgc:73226 (121525163): BCL2/adenovirus E1B 19 kDa protein-interacting protein 3 [K15464]
si:ch73-335l21.1 (121504510): insulin receptor substrate 1 [K16172]
si:ch211-284e13.4 (121519283): insulin receptor substrate 1 [K16172]
akt1s1 (121529436): proline-rich AKT1 substrate 1 [K16184]
rraga (121518313): Ras-related GTP-binding protein A/B [K16185]
rragca (121513566): Ras-related GTP-binding protein C/D [K16186]
rragcb (121523924): Ras-related GTP-binding protein C/D [K16186]
rragd (121525789): Ras-related GTP-binding protein C/D [K16186]
eif2ak4 (121526150): eIF-2-alpha kinase GCN2 [K16196; EC 2.7.11.1]
rb1cc1 (121519923): RB1-inducible coiled-coil protein 1 [K17589]
zfyve1 (121521325): zinc finger FYVE domain-containing protein 1 [K17603]
si:ch211-11n16.2 (121523330): zinc finger FYVE domain-containing protein 1 [K17603]
121526298: zinc finger FYVE domain-containing protein 1 [K17603]
igbp1 (121515991): immunoglobulin-binding protein 1 [K17606]
atg10 (121520592): ubiquitin-like-conjugating enzyme ATG10 [K17888]
atg14 (121526511): beclin 1-associated autophagy-related key regulator [K17889]
atg16l1 (121525017): autophagy-related protein 16-1 [K17890]
atg2a (121516172): autophagy-related protein 2 [K17906]
121526050: autophagy-related protein 2 [K17906]
atg9b (121519989): autophagy-related protein 9 [K17907]
atg9a (121526632): autophagy-related protein 9 [K17907]
wipi1 (121503399): autophagy-related protein 18 [K17908]
wipi2 (121503803): autophagy-related protein 18 [K17908]
121528241: autophagy-related protein 18 [K17908]
ambra1b (121514944): activating molecule in BECN1-regulated autophagy protein 1 [K17985]
nbr1b (121503311): next to BRCA1 gene 1 protein [K17987]
nbr1a (121528324): next to BRCA1 gene 1 protein [K17987]
prkcq (121505446): protein kinase C theta type isoform X1 [K18052; EC 2.7.11.13]
mtmr3 (121509993): myotubularin-related protein 3 isoform X1 [K18082; EC 3.1.3.48, 3.1.3.64, 3.1.3.95]
mtmr4 (121518582): myotubularin-related protein 4 isoform X1 [K18082; EC 3.1.3.48, 3.1.3.64, 3.1.3.95]
mtmr14 (121504426): myotubularin-related protein 14 [K18086; EC 3.1.3.64, 3.1.3.95]
rubcn (121511954): run domain Beclin-1 interacting and cysteine-rich containing protein [K19330]
atg101 (121518330): autophagy-related protein 101 [K19730]
optn (121505568): optineurin [K19946]
vps11 (121519153): vacuolar protein sorting-associated protein 11 homolog [K20179]
vps16 (121506510): vacuolar protein sorting-associated protein 16 homolog [K20180]
vps18 (121521692): vacuolar protein sorting-associated protein 18 homolog [K20181]
vps33a (121510413): vacuolar protein sorting-associated protein 33A [K20182]
vps39 (121526052): vam6/Vps39-like protein isoform X1 [K20183]
vps41 (121527723): vacuolar protein sorting-associated protein 41 homolog [K20184]
si:dkeyp-97e7.9 (121506774): DEP domain-containing mTOR-interacting protein [K20402]
deptor (121513638): DEP domain-containing mTOR-interacting protein [K20402]
121516628: autophagy-related protein 16-2 [K20868]
supt20h (121518833): transcription factor SPT20 homolog isoform X1 [K21245]
nrbf2b (121528454): nuclear receptor-binding factor 2 [K21246]
tp53inp2b (121517289): tumor protein p53-inducible nuclear protein 2 isoform X1 [K21247]
121519190: vacuole membrane protein 1 [K21248]
vmp1 (121521528): vacuole membrane protein 1 [K21248]
uvrag (121518758): UV radiation resistance-associated gene protein [K21249]
tax1bp1b (121513202): Tax1-binding protein 1 [K21347]
tax1bp1a (121524059): Tax1-binding protein 1 [K21347]
calcoco2 (121528082): calcium-binding and coiled-coil domain-containing protein 2 [K21348]
ulk1a (121510262): serine/threonine-protein kinase ULK1a [K21357; EC 2.7.11.1]
ulk1b (121524984): serine/threonine-protein kinase ULK1 isoform X1 [K21357; EC 2.7.11.1]
wdfy3 (121509660): WD repeat and FYVE domain-containing protein 3 [K22262]
wdr45 (121524788): WD repeat-containing protein 45 [K22991]
wdr45b (121528867): WD repeat-containing protein 45 [K22991]
plekhm1 (121528370): pleckstrin homology domain-containing family M member 1 [K23282]
c9orf72 (121525833): guanine nucleotide exchange protein C9orf72 [K23609]
wdr41 (121525174): WD repeat-containing protein 41 [K23610]
smcr8b (121508970): guanine nucleotide exchange protein SMCR8 [K23611]
smcr8a (121529102): guanine nucleotide exchange protein SMCR8 [K23611]
epg5 (121509608): ectopic P granules protein 5 [K23883]
gorasp1a (121520518): Golgi reassembly-stacking protein [K26797]
121520667: Golgi reassembly-stacking protein [K26797]
gorasp2 (121522469): Golgi reassembly-stacking protein [K26797]
121527356: Golgi reassembly-stacking protein [K26797]
